Pathway: Inositol phosphate metabolism - Enterobacteriaceae endosymbiont of Plateumaris pusilla
KEGG pathway eep00562
Organism: Enterobacteriaceae endosymbiont of Plateumaris pusilla (Prokaryotes > Bacteria > Enterobacteria > unclassified Enterobacteriaceae)
The steps and any description are KEGG's general ones. This genome's genes are matched to them by orthology.
Class: Metabolism > Carbohydrate metabolism

## Reactions
  1D-myo-Inositol 3-phosphate => myo-Inositol. 1D-myo-Inositol 3-phosphate + H2O <=> myo-Inositol + Orthophosphate (R01187, EC 3.1.3.25). Catalysed by myo-inositol-1(or 4)-monophosphatase: GJT83_01165.
  Inositol 1-phosphate => myo-Inositol. Inositol 1-phosphate + H2O <=> myo-Inositol + Orthophosphate (R01185, EC 3.1.3.25). Catalysed by myo-inositol-1(or 4)-monophosphatase: GJT83_01165.
  Glycerone phosphate => D-Glyceraldehyde 3-phosphate. D-Glyceraldehyde 3-phosphate <=> Glycerone phosphate (R01015, EC 5.3.1.1). Catalysed by triosephosphate isomerase (TIM): GJT83_01040.
  myo-Inositol 4-phosphate => myo-Inositol. myo-Inositol 4-phosphate + H2O <=> myo-Inositol + Orthophosphate (R01186, EC 3.1.3.25). Catalysed by myo-inositol-1(or 4)-monophosphatase: GJT83_01165.
